Pyridoxal 5'-phosphate salvage in Cathartes aura

Class: Cofactor metabolism. Proteins placed by automatic annotation (unreviewed entries).

Sub-pathway: pyridoxal 5'-phosphate from pyridoxal
Step 1 of 1: pyridoxal kinase (EC 2.7.1.35). Genes: N323_10636 (A0A091L8U3)
  pyridoxal + ATP = pyridoxal 5'-phosphate + ADP + H(+) [RHEA:10224]
  pyridoxamine + ATP = pyridoxamine 5'-phosphate + ADP + H(+) [RHEA:25104]
  pyridoxine + ATP = pyridoxine 5'-phosphate + ADP + H(+) [RHEA:25108]
